# Antifolate resistance - Phodopus roborovskii (desert hamster)
KEGG pathway prob01523
Organism: Phodopus roborovskii (desert hamster) (Eukaryotes > Animals > Mammals > Rodents)
Genes are placed on KEGG's reference pathway by orthology. The organism may not use every step.
Class: Human Diseases > Drug resistance: antineoplastic

Since the 1940s, antifolates have played a pivotal role in drug treatment of malignant, microbial, parasitic and chronic inflammatory diseases. The molecular basis of the anti-proliferative activity of antifolates relies on inhibition of key enzymes in folate metabolism, which results in disruption of purine and thymidylate biosynthesis, inhibition of DNA replication and cell death. The anti-inflammatory properties of antifolate have been most strongly related to its ability to block the release of pro-inflammatory cytokines such as tumour necrosis factor (TNF)-alpha or interleukin (IL)-1beta. Cells may develop resistance to an antifolate drug by virtue of impaired drug transport into cells, augmented drug export, impaired activation of antifolates through polyglutamylation, augmented hydrolysis of antifolate polyglutamates, increased expression and mutation of target enzymes, and the augmentation of cellular tetrahydrofolate-cofactor pools in cells.

[Interactions and regulation (reference wiring, genes placed by orthology)]
BGC 945 inhibits Tyms.
Plevitrexed (INN) inhibits Tyms.
Talotrexin ammonium (USAN) inhibits Dhfr.
Trimetrexate (USAN/INN) inhibits Dhfr.
Chuk/Ikbkb/Ikbkg indirectly activates Nfkb1/Rela.
Nfkb1/Rela induces expression of Tnf, Il1b and Il6.

[Genes]
Dhfr (127221061): dihydrofolate reductase [K00287; EC 1.5.1.3]
Mtr (127229777): methionine synthase [K00548; EC 2.1.1.13]
Tyms (127226795): thymidylate synthase isoform X1 [K00560; EC 2.1.1.45]
Shmt2 (127215661): serine hydroxymethyltransferase, mitochondrial [K00600; EC 2.1.2.1]
Shmt1 (127219185): serine hydroxymethyltransferase, cytosolic [K00600; EC 2.1.2.1]
Atic (127226412): bifunctional purine biosynthesis protein ATIC isoform X1 [K00602; EC 2.1.2.3, 3.5.4.10]
Ggh (127232366): gamma-glutamyl hydrolase [K01307; EC 3.4.19.9]
Fpgs (127222778): folylpolyglutamate synthase, mitochondrial [K01930; EC 6.3.2.17]
Nfkb1 (127222971): nuclear factor NF-kappa-B p105 subunit isoform X1 [K02580]
Tnf (127224347): tumor necrosis factor [K03156]
Chuk (127233576): inhibitor of nuclear factor kappa-B kinase subunit alpha isoform X1 [K04467; EC 2.7.11.10]
Il1b (127221462): interleukin-1 beta [K04519]
Rela (127228707): transcription factor p65 isoform X1 [K04735]
Il6 (127235558): interleukin-6 [K05405]
Abcc1 (127238224): multidrug resistance-associated protein 1 isoform X1 [K05665; EC 7.6.2.3]
Abcc2 (127233534): ATP-binding cassette, subfamily C (CFTR/MRP), member 2 [K05666]
Abcc3 (127233549): ATP-binding cassette, subfamily C (CFTR/MRP), member 3 [K05667]
Abcc5 (127226963): ATP-binding cassette, subfamily C (CFTR/MRP), member 5 [K05668]
Abcc4 (127230106): ATP-binding cassette, subfamily C (CFTR/MRP), member 4 [K05673]
127235583: ATP-binding cassette, subfamily G (WHITE), member 2 [K05681]
Ikbkb (127220313): inhibitor of nuclear factor kappa-B kinase subunit beta isoform X1 [K07209; EC 2.7.11.10]
Ikbkg (127217362): NF-kappa-B essential modulator isoform X1 [K07210]
Gart (127227519): trifunctional purine biosynthetic protein adenosine-3 [K11787; EC 6.3.4.13, 2.1.2.2, 6.3.3.1]
127227996: folate receptor alpha [K13649]
Slc19a1 (127224133): solute carrier family 19 (folate transporter), member 1 [K14609]
Slc46a1 (127218840): MFS transporter, PCFT/HCP family, solute carrier family 46 (folate transporter), member 1 [K14613]
Mthfr (127213260): methylenetetrahydrofolate reductase (NADPH) isoform X1 [K25004; EC 1.5.1.53]
